A KEGG organism pathway
Organism: Ostreococcus tauri (Eukaryotes > Plants > Green algae > Mamiellophyceae)
The steps and any description are KEGG's general ones. This genome's genes are matched to them by orthology.

Reaction sequence 1
1) D-Fructose 6-phosphate => D-Glucosamine 6-phosphate. L-Glutamine + D-Fructose 6-phosphate <=> L-Glutamate + D-Glucosamine 6-phosphate (R00768, EC 2.6.1.16). Catalysed by glutamine---fructose-6-phosphate transaminase (isomerizing): OT_ostta05g04070.
2) D-Glucosamine 6-phosphate => N-Acetyl-D-glucosamine 6-phosphate. Acetyl-CoA + D-Glucosamine 6-phosphate <=> CoA + N-Acetyl-D-glucosamine 6-phosphate (R02058, EC 2.3.1.4). Catalysed by glucosamine-phosphate N-acetyltransferase: OT_ostta02g02840.
3) N-Acetyl-D-glucosamine 6-phosphate <=> N-Acetyl-alpha-D-glucosamine 1-phosphate (R08193, EC 5.4.2.3). Catalysed by phosphoacetylglucosamine mutase: OT_ostta16g01390.
4) N-Acetyl-alpha-D-glucosamine 1-phosphate => UDP-N-acetyl-alpha-D-glucosamine. UTP + N-Acetyl-alpha-D-glucosamine 1-phosphate <=> Diphosphate + UDP-N-acetyl-alpha-D-glucosamine (R00416, EC 2.7.7.23). Catalysed by UDP-N-acetylglucosamine/UDP-N-acetylgalactosamine diphosphorylase: OT_ostta11g03190.

Reaction sequence 2
1) alpha-D-Glucose => alpha-D-Glucose 6-phosphate. ATP + alpha-D-Glucose <=> ADP + alpha-D-Glucose 6-phosphate (R01786, EC 2.7.1.2). Catalysed by glucokinase: OT_ostta02g00840.
2) alpha-D-Glucose 6-phosphate <=> D-Glucose 1-phosphate. D-Glucose 1-phosphate <=> alpha-D-Glucose 6-phosphate (R00959, EC 5.4.2.2). Catalysed by phosphoglucomutase: OT_ostta15g02520.
3) D-Glucose 1-phosphate <=> UDP-glucose. UTP + D-Glucose 1-phosphate <=> Diphosphate + UDP-glucose (R00289, EC 2.7.7.64). Catalysed by UDP-sugar pyrophosphorylase: OT_ostta13g02030.

Reaction sequence 3
1) UDP-glucose => UDP-glucuronate. UDP-glucose + H2O + 2 NAD+ <=> UDP-glucuronate + 2 NADH + 2 H+ (R00286, EC 1.1.1.22). Catalysed by UDPglucose 6-dehydrogenase: OT_ostta13g01690.
2) UDP-glucuronate => UDP-D-xylose. UDP-glucuronate <=> UDP-D-xylose + CO2 (R01384, EC 4.1.1.35). Catalysed by UDP-glucuronate decarboxylase: OT_ostta15g00180, OT_ostta09g00100.
3) UDP-D-xylose <=> UDP-L-arabinose. UDP-L-arabinose <=> UDP-D-xylose (R01473, EC 5.1.3.5). Catalysed by UDP-arabinose 4-epimerase: OT_ostta09g01870.

Reaction sequence 4
1) UDP-glucose <=> UDP-alpha-D-galactose (R00291, EC 5.1.3.2). Catalysed by UDP-glucose 4-epimerase: OT_ostta08g01570.
2) UDP-alpha-D-galactose <=> UDP-alpha-D-galactofuranose (R00505, EC 5.4.99.9). Catalysed by UDP-galactopyranose mutase: OT_ostta11g01410, OT_ostta20g00830.

Reaction sequence 5 (genes listed for only part of it)
1) D-Fructose 6-phosphate <=> D-Mannose 6-phosphate. D-Mannose 6-phosphate <=> D-Fructose 6-phosphate (R00772, EC 5.3.1.8). Catalysed by mannose-6-phosphate isomerase: OT_ostta02g04540.
2) D-Mannose 6-phosphate <=> D-Mannose 1-phosphate (R01818, EC 5.4.2.8). Catalysed by phosphomannomutase: OT_ostta01g01510.
3) D-Mannose 1-phosphate <=> GDP-mannose. Reaction R00885. No gene is listed for this step.

Further reactions
  N-Acetyl-alpha-D-galactosamine 1-phosphate <=> UDP-N-acetyl-D-galactosamine. UTP + N-Acetyl-alpha-D-galactosamine 1-phosphate <=> Diphosphate + UDP-N-acetyl-D-galactosamine (R10183, EC 2.7.7.83). Catalysed by UDP-N-acetylglucosamine/UDP-N-acetylgalactosamine diphosphorylase: OT_ostta11g03190.
  beta-L-Arabinose 1-phosphate <=> UDP-L-arabinose. UTP + beta-L-Arabinose 1-phosphate <=> Diphosphate + UDP-L-arabinose (R03077, EC 2.7.7.64). Catalysed by UDP-sugar pyrophosphorylase: OT_ostta13g02030.
  UDP-glucuronate <=> UDP-D-galacturonate (R01385, EC 5.1.3.6). Catalysed by UDP-glucuronate 4-epimerase: OT_ostta02g05140, OT_ostta03g03950.
  L-Fucose => L-Fucose 1-phosphate. ATP + L-Fucose <=> ADP + L-Fucose 1-phosphate (R03161, EC 2.7.1.52). Catalysed by fucokinase: OT_ostta07g01230.
  D-Glucuronate 1-phosphate <=> UDP-glucuronate. UTP + D-Glucuronate 1-phosphate <=> Diphosphate + UDP-glucuronate (R01381, EC 2.7.7.64). Catalysed by UDP-sugar pyrophosphorylase: OT_ostta13g02030.
  Chitin => N-Acetyl-D-glucosamine. Chitin + H2O <=> N-Acetyl-D-glucosamine + Chitin (R01206, EC 3.2.1.14). Catalysed by chitinase: OT_ostta10g03130.
  Chitin => Chitobiose. Chitin + H2O <=> Chitobiose + Chitin (R02334, EC 3.2.1.14). Catalysed by chitinase: OT_ostta10g03130.
  alpha-D-Glucose 6-phosphate <=> beta-D-Fructose 6-phosphate (R02740, EC 5.3.1.9). Catalysed by glucose-6-phosphate isomerase: OT_ostta11g02780.
  alpha-D-Glucose 6-phosphate <=> D-Fructose 6-phosphate (R13199, EC 5.3.1.9). Catalysed by glucose-6-phosphate isomerase: OT_ostta11g02780.
  D-Glucose 1-phosphate <=> ADP-glucose. ATP + D-Glucose 1-phosphate <=> Diphosphate + ADP-glucose (R00948, EC 2.7.7.27). Catalysed by glucose-1-phosphate adenylyltransferase: OT_ostta20g00490, OT_ostta07g03070, OT_ostta07g03440.
  UDP-glucose => UDP-6-sulfoquinovose. UDP-glucose + Sulfite <=> UDP-6-sulfoquinovose + H2O (R05775, EC 3.13.1.1). Catalysed by UDP-sulfoquinovose synthase: OT_ostta10g03430.
  UDP-L-arabinose <=> UDP-L-arabinofuranose (R09009, EC 5.4.99.9). Catalysed by UDP-galactopyranose mutase: OT_ostta11g01410, OT_ostta20g00830.
  GDP-mannose <=> GDP-L-galactose (R00889, EC 5.1.3.18). Catalysed by GDP-D-mannose 3', 5'-epimerase: OT_ostta18g01060.
  GDP-mannose <=> GDP-L-gulose (R07672, EC 5.1.3.18). Catalysed by GDP-D-mannose 3', 5'-epimerase: OT_ostta18g01060.
  alpha-D-Galactose 1-phosphate <=> UDP-alpha-D-galactose. UTP + alpha-D-Galactose 1-phosphate <=> Diphosphate + UDP-alpha-D-galactose (R00502, EC 2.7.7.64). Catalysed by UDP-sugar pyrophosphorylase: OT_ostta13g02030.
  GDP-L-fucose <=> GDP-4-dehydro-6-deoxy-D-mannose. GDP-L-fucose + NADP+ <=> GDP-4-dehydro-6-deoxy-D-mannose + NADPH + H+ (R05692, EC 1.1.1.271). Catalysed by GDP-L-fucose synthase: OT_ostta12g01630.
  D-Fructose => D-Fructose 6-phosphate. ATP + D-Fructose <=> ADP + D-Fructose 6-phosphate (R00760, EC 2.7.1.4). Catalysed by fructokinase: OT_ostta07g04170.
  alpha-D-Xylose 1-phosphate <=> UDP-D-xylose. UTP + alpha-D-Xylose 1-phosphate <=> Diphosphate + UDP-D-xylose (R01471, EC 2.7.7.64). Catalysed by UDP-sugar pyrophosphorylase: OT_ostta13g02030.
  N-Acetyl-D-galactosamine => N-Acetyl-alpha-D-galactosamine 1-phosphate. N-Acetyl-D-galactosamine + ATP <=> N-Acetyl-alpha-D-galactosamine 1-phosphate + ADP (R08967, EC 2.7.1.157). Catalysed by N-acetylgalactosamine kinase: OT_ostta04g01480.

Other genes on the map
  OT_ostta19g00610: Cytidine monophosphate-N-acetylneuraminic acid hydroxylase [K08080; EC 1.14.18.2]
  OT_ostta11g01670: NADH:cytochrome b5 reductase (CBR) [K00326; EC 1.6.2.2]
  OT_ostta05g04620: NAD-dependent epimerase/dehydratase [K12450; EC 4.2.1.76]
  OT_ostta19g00110: NAD-dependent epimerase/dehydratase [K12450; EC 4.2.1.76]
  OT_ostta14g00540: GDP-mannose 4,6-dehydratase [K01711; EC 4.2.1.47]

This pathway is Amino sugar and nucleotide sugar metabolism - Ostreococcus tauri.
KEGG pathway ota00520
Class: Metabolism > Glycan biosynthesis and metabolism

Modules complete in this genome
  UDP-Glc biosynthesis, Glc => UDP-Glc (M00549)
  UDP-GlcNAc biosynthesis, eukaryotes, Fru-6P => UDP-GlcNAc (M00892)
  UDP-Xyl/L-Ara biosynthesis, UDP-Glc => UDP-Xyl => UDP-L-Ala (M00997)
  UDP-GlcA/GalA biosynthesis, UDP-Glc => UDP-GlcA => UDP-GalA (M00999)
  UDP-Galf biosynthesis, UDP-Glc => UDP-Galf (M01004)
